Menaquinone biosynthesis in Undibacterium parvum DSM 23061

Genome GCF_003955735.1 (Betaproteobacteria); 5 of 12 orthologous groups present.

- MenH, 2-succinyl-6-hydroxy-2,4-cyclohexadiene-1-carboxylate synthase (COG0596; EC 4.2.99.20): EJN92_RS00155 (WP_126125980.1, 320 aa), EJN92_RS01525 (WP_227869653.1, 287 aa), EJN92_RS01890 (WP_126126278.1, 328 aa), EJN92_RS02095 (WP_126126313.1, 300 aa), EJN92_RS04855 (WP_126126779.1, 519 aa), EJN92_RS07020 (WP_126127154.1, 241 aa), EJN92_RS09715 (WP_126127633.1, 260 aa), EJN92_RS14175 (WP_157984370.1, 318 aa), EJN92_RS15425 (WP_126128641.1, 267 aa), EJN92_RS18780 (WP_126129224.1, 295 aa), EJN92_RS19580 (WP_126129370.1, 271 aa), EJN92_RS20090 (WP_126129458.1, 268 aa), EJN92_RS20105 (WP_126129461.1, 312 aa)
  5-enolpyruvoyl-6-hydroxy-2-succinyl-cyclohex-3-ene-1-carboxylate = (1R,6R)-6-hydroxy-2-succinyl-cyclohexa-2,4-diene-1-carboxylate + pyruvate
- MenE/FadK, O-succinylbenzoic acid-CoA ligase (COG0318; EC 6.2.1.26): EJN92_RS10525 (WP_126127780.1, 532 aa), EJN92_RS12495 (WP_126128124.1, 560 aa), EJN92_RS12500 (WP_126128125.1, 560 aa), EJN92_RS15400 (WP_126128636.1, 565 aa), EJN92_RS16825 (WP_126128873.1, 558 aa), EJN92_RS20055 (WP_194075001.1, 542 aa)
  2-succinylbenzoate + ATP + CoA = 2-succinylbenzoyl-CoA + AMP + diphosphate
- FadM, 1,4-dihydroxy-2-naphthoyl-CoA hydrolase (COG0824; EC 3.1.2.28): EJN92_RS01595 (WP_126126232.1, 152 aa), EJN92_RS05070 (WP_126126810.1, 147 aa), EJN92_RS08720 (WP_126127454.1, 144 aa), EJN92_RS11135 (WP_126127889.1, 162 aa), EJN92_RS13710 (WP_126129923.1, 133 aa), EJN92_RS15195 (WP_227869566.1, 167 aa)
  1,4-dihydroxy-2-naphthoyl-CoA + H2O = 1,4-dihydroxy-2-naphthoate + CoA + H(+)
- Add, 6-amino-6-deoxyfutalosine deaminase (COG1816; EC 3.5.4.40): EJN92_RS10010 (WP_126127686.1, 346 aa)
  6-amino-6-deoxyfutalosine + H2O + H(+) = futalosine + NH4(+)
- MtnN, Futalosine hydrolase (COG0775; EC 3.2.2.26): EJN92_RS04145 (WP_126126655.1, 197 aa)
  futalosine + H2O = dehypoxanthine futalosine + hypoxanthine
Not found in this genome: MenF (COG1169), MenD (COG1165), MenC (COG1441), MenB (COG0447), MenA (COG1575), MqnA (COG1427), MqnD (COG2107)
